# RNA processing > RNA modification > tRNA methylation > TRM11-TRM112 tRNA guanosine-methyltransferase complex

Organism: Lupinus albus
Source: MapMan bin assignment (PLAZA 5.0)

RNA processing > RNA modification > tRNA methylation > TRM11-TRM112 tRNA guanosine-methyltransferase complex > component TRM11 (1):
Lalb_Chr07g0189371

RNA processing > RNA modification > tRNA methylation > TRM11-TRM112 tRNA guanosine-methyltransferase complex > component TRM112 (2):
Lalb_Chr08g0242051, Lalb_Chr11g0065431

Identifier: 16.5.7.5
Parent bin: RNA processing > RNA modification > tRNA methylation
Child terms with annotated genes: RNA processing > RNA modification > tRNA methylation > TRM11-TRM112 tRNA guanosine-methyltransferase complex > component TRM11 (1); RNA processing > RNA modification > tRNA methylation > TRM11-TRM112 tRNA guanosine-methyltransferase complex > component TRM112 (2)
